UDP-alpha-D-glucuronate biosynthesis in Flavihumibacter petaseus NBRC 106054

Class: Nucleotide-sugar biosynthesis. Proteins placed by automatic annotation (unreviewed entries).

Sub-pathway: UDP-alpha-D-glucuronate from UDP-alpha-D-glucose
Step 1 of 1: UDP-glucose 6-dehydrogenase (EC 1.1.1.22). Genes: udg (FPE01S_01_02260, A0A0E9MUG2)
  UDP-alpha-D-glucose + 2 NAD(+) + H2O = UDP-alpha-D-glucuronate + 2 NADH + 3 H(+) [RHEA:23596]
